Ethylene biosynthesis and signaling

Organism: Quercus suber
Source: Plant Reactome R-QSU-5225808

Inferred computationally, by protein orthology, from the curated rice pathway; names of forms and residue numbers follow that pathway's proteins.

Part of: Hormone signaling, transport, and metabolism
Child pathways:
- Ethylene biosynthesis from methionine
- Ethylene mediated signaling

Participating genes (sub-pathways included) (16): LOC112007481, gene-CFP56_05615, gene-CFP56_06076, gene-CFP56_17569, gene-CFP56_19155, gene-CFP56_24157, gene-CFP56_29441, gene-CFP56_38113, gene-CFP56_42480, gene-CFP56_43101, gene-CFP56_43169, gene-CFP56_44150, gene-CFP56_46592, gene-CFP56_46595, gene-CFP56_46598, gene-CFP56_74391